# Inositol phosphate metabolism - Quercus suber (cork oak)
KEGG pathway qsu00562
Organism: Quercus suber (cork oak) (Eukaryotes > Plants > Eudicots > Beech family)
Genes are placed on KEGG's reference pathway by orthology. The organism may not use every step.
Class: Metabolism > Carbohydrate metabolism

Inositol phosphate metabolism, Ins(1,3,4)P3 => phytate (module M00132, complete in this genome):
(1) 1D-myo-Inositol 1,3,4-trisphosphate => 1D-myo-Inositol 1,3,4,6-tetrakisphosphate. ATP + 1D-myo-Inositol 1,3,4-trisphosphate <=> ADP + 1D-myo-Inositol 1,3,4,6-tetrakisphosphate (R03429, EC 2.7.1.159). Catalysed by inositol-1,3,4-trisphosphate 5/6-kinase / inositol-tetrakisphosphate 1-kinase: 112006601, 112006602, 112006606, 112006621, 112015849, 112004346, 112006623, 112034521; inositol-1,3,4-trisphosphate 5/6-kinase: 111984553.
(2) 1D-myo-Inositol 1,3,4,6-tetrakisphosphate => 1D-myo-Inositol 1,3,4,5,6-pentakisphosphate. ATP + 1D-myo-Inositol 1,3,4,6-tetrakisphosphate <=> ADP + 1D-myo-Inositol 1,3,4,5,6-pentakisphosphate (R03478, EC 2.7.1.140). Catalysed by inositol-polyphosphate multikinase: 112002835, 112039533.
(3) 1D-myo-Inositol 1,3,4,5,6-pentakisphosphate => Phytic acid. Phytic acid + ADP <=> 1D-myo-Inositol 1,3,4,5,6-pentakisphosphate + ATP (R05202, EC 2.7.1.158). Catalysed by inositol-pentakisphosphate 2-kinase: 112011030.

Inositol phosphate metabolism, PI=> PIP2 => Ins(1,4,5)P3 => Ins(1,3,4,5)P4 (module M00130, partly present):
(1) 1-Phosphatidyl-D-myo-inositol => 1-Phosphatidyl-1D-myo-inositol 4-phosphate. ATP + 1-Phosphatidyl-D-myo-inositol <=> ADP + 1-Phosphatidyl-1D-myo-inositol 4-phosphate (R03361, EC 2.7.1.67). Catalysed by phosphatidylinositol 4-kinase A: 112020831; phosphatidylinositol 4-kinase B: 112022585.
(2) 1-Phosphatidyl-1D-myo-inositol 4-phosphate => 1-Phosphatidyl-D-myo-inositol 4,5-bisphosphate. ATP + 1-Phosphatidyl-1D-myo-inositol 4-phosphate <=> ADP + 1-Phosphatidyl-D-myo-inositol 4,5-bisphosphate (R03469, EC 2.7.1.68). Catalysed by 1-phosphatidylinositol-4-phosphate 5-kinase: 112026157, 112003931, 111997116, 111997715, 111989543, 112001762, 112041179.
(3) 1-Phosphatidyl-D-myo-inositol 4,5-bisphosphate => D-myo-Inositol 1,4,5-trisphosphate. 1-Phosphatidyl-D-myo-inositol 4,5-bisphosphate + H2O <=> D-myo-Inositol 1,4,5-trisphosphate + 1,2-Diacyl-sn-glycerol (R03435, EC 3.1.4.11). Catalysed by phosphatidylinositol phospholipase C, delta: 112009107, 111994529, 112011957, 111994570.
(4) D-myo-Inositol 1,4,5-trisphosphate => 1D-myo-Inositol 1,3,4,5-tetrakisphosphate. Reaction R03433. No gene is listed for this step.

Further reactions:
- 1D-myo-Inositol 1,3,4,5-tetrakisphosphate => 1D-myo-Inositol 1,3,4-trisphosphate. 1D-myo-Inositol 1,3,4,5-tetrakisphosphate + H2O <=> 1D-myo-Inositol 1,3,4-trisphosphate + Orthophosphate (R03430, EC 3.1.3.56). Catalysed by type I inositol polyphosphate 5-phosphatase IP5P1/2: 111992295.
- 1D-myo-Inositol 1,3,4-trisphosphate => D-myo-Inositol 3,4-bisphosphate. 1D-myo-Inositol 1,3,4-trisphosphate + H2O <=> D-myo-Inositol 3,4-bisphosphate + Orthophosphate (R03427, EC 3.1.3.57). Catalysed by 3'(2'), 5'-bisphosphate nucleotidase / inositol polyphosphate 1-phosphatase: 112009029.
- 1D-myo-Inositol 3-phosphate => myo-Inositol. 1D-myo-Inositol 3-phosphate + H2O <=> myo-Inositol + Orthophosphate (R01187, EC 3.1.3.25). Catalysed by myo-inositol-1(or 4)-monophosphatase: 111993116, 112039618; inositol-phosphate phosphatase / L-galactose 1-phosphate phosphatase: 111986426; inositol-phosphate phosphatase / L-galactose 1-phosphate phosphatase / histidinol-phosphatase: 112020757.
- 1-Phosphatidyl-D-myo-inositol => Inositol 1-phosphate. 1-Phosphatidyl-D-myo-inositol + H2O <=> Inositol 1-phosphate + 1,2-Diacyl-sn-glycerol (R03332, EC 3.1.4.11, 3.1.4.3). Catalysed by phospholipase C: 111988892, 112006443, 112004797, 112000659; phosphatidylinositol phospholipase C, delta: 112009107, 111994529, 112011957, 111994570.
- Inositol 1-phosphate => myo-Inositol. Inositol 1-phosphate + H2O <=> myo-Inositol + Orthophosphate (R01185, EC 3.1.3.25). Catalysed by myo-inositol-1(or 4)-monophosphatase: 111993116, 112039618; inositol-phosphate phosphatase / L-galactose 1-phosphate phosphatase: 111986426; inositol-phosphate phosphatase / L-galactose 1-phosphate phosphatase / histidinol-phosphatase: 112020757.
- 3-Oxopropanoate => Acetyl-CoA. 3-Oxopropanoate + CoA + NAD+ <=> Acetyl-CoA + CO2 + NADH + H+ (R00705, EC 1.2.1.18, 1.2.1.27). Catalysed by malonate-semialdehyde dehydrogenase (acetylating) / methylmalonate-semialdehyde dehydrogenase: 112015066, 112015070, 111997886.
- 3-Oxopropanoate => Acetyl-CoA. 3-Oxopropanoate + CoA + NADP+ <=> Acetyl-CoA + CO2 + NADPH + H+ (R00706, EC 1.2.1.18). Catalysed by malonate-semialdehyde dehydrogenase (acetylating) / methylmalonate-semialdehyde dehydrogenase: 112015066, 112015070, 111997886.
- Glycerone phosphate => D-Glyceraldehyde 3-phosphate. D-Glyceraldehyde 3-phosphate <=> Glycerone phosphate (R01015, EC 5.3.1.1). Catalysed by triosephosphate isomerase (TIM): 111987235, 112016430, 112008436.
- myo-Inositol => D-Glucuronate. myo-Inositol + Oxygen <=> D-Glucuronate + H2O (R01184, EC 1.13.99.1). Catalysed by inositol oxygenase: 112012691, 112012704, 111991531, 112027477, 111995734, 112010414, 111984976, 112030931, 112037933, 112030986.
- myo-Inositol => 1-Phosphatidyl-D-myo-inositol. CDP-diacylglycerol + myo-Inositol <=> CMP + 1-Phosphatidyl-D-myo-inositol (R01802, EC 2.7.8.11). Catalysed by CDP-diacylglycerol--inositol 3-phosphatidyltransferase: 111994531.
- 1-Phosphatidyl-D-myo-inositol => 1-Phosphatidyl-1D-myo-inositol 3-phosphate. ATP + 1-Phosphatidyl-D-myo-inositol <=> ADP + 1-Phosphatidyl-1D-myo-inositol 3-phosphate (R03362, EC 2.7.1.137). Catalysed by phosphatidylinositol 3-kinase: 112033997.
- 1-Phosphatidyl-1D-myo-inositol 3-phosphate => 1-Phosphatidyl-D-myo-inositol. 1-Phosphatidyl-1D-myo-inositol 3-phosphate + H2O <=> 1-Phosphatidyl-D-myo-inositol + Orthophosphate (R03363, EC 3.1.3.67). Catalysed by phosphatidylinositol-3,4,5-trisphosphate 3-phosphatase and dual-specificity protein phosphatase PTEN: 112029402, 112022392, 112030067.
- Phosphatidylinositol-3,4,5-trisphosphate => 1-Phosphatidyl-D-myo-inositol 4,5-bisphosphate. Phosphatidylinositol-3,4,5-trisphosphate + H2O <=> 1-Phosphatidyl-D-myo-inositol 4,5-bisphosphate + Orthophosphate (R04513, EC 3.1.3.67). Catalysed by phosphatidylinositol-3,4,5-trisphosphate 3-phosphatase and dual-specificity protein phosphatase PTEN: 112029402, 112022392, 112030067.
- 1-Phosphatidyl-1D-myo-inositol 3-phosphate => 1-Phosphatidyl-1D-myo-inositol 3,5-bisphosphate. ATP + 1-Phosphatidyl-1D-myo-inositol 3-phosphate <=> ADP + 1-Phosphatidyl-1D-myo-inositol 3,5-bisphosphate (R05802, EC 2.7.1.150). Catalysed by 1-phosphatidylinositol-3-phosphate 5-kinase: 111991788, 112019801, 112020276, 112003631.
- 1-Phosphatidyl-1D-myo-inositol 3,5-bisphosphate => 1-Phosphatidyl-1D-myo-inositol 5-phosphate. 1-Phosphatidyl-1D-myo-inositol 3,5-bisphosphate + H2O <=> 1-Phosphatidyl-1D-myo-inositol 5-phosphate + Orthophosphate (R10928, EC 3.1.3.95). Catalysed by myotubularin-related protein 1/2: 112035082, 111988661.
- 1-Phosphatidyl-1D-myo-inositol 3,5-bisphosphate => 1-Phosphatidyl-1D-myo-inositol 3-phosphate. 1-Phosphatidyl-1D-myo-inositol 3,5-bisphosphate + H2O <=> 1-Phosphatidyl-1D-myo-inositol 3-phosphate + Orthophosphate (R12124, EC 3.1.3.-). Catalysed by phosphatidylinositol 3,5-bisphosphate 5-phosphatase: 112004837, 112004845, 112019822, 111988065.
- 1-Phosphatidyl-1D-myo-inositol 4-phosphate => 1-Phosphatidyl-D-myo-inositol. 1-Phosphatidyl-1D-myo-inositol 4-phosphate + H2O <=> 1-Phosphatidyl-D-myo-inositol + Orthophosphate (R11680, EC 3.1.3.-). Catalysed by phosphatidylinositol 4-phosphatase: 112005453, 112016147.
- myo-Inositol => 1D-myo-Inositol 3-phosphate. ATP + myo-Inositol <=> ADP + 1D-myo-Inositol 3-phosphate (R07279, EC 2.7.1.64). Catalysed by 1D-myo-inositol 3-kinase: 111994579.
- D-myo-Inositol 1,4,5-trisphosphate => 1D-myo-Inositol 1,4-bisphosphate. D-myo-Inositol 1,4,5-trisphosphate + H2O <=> 1D-myo-Inositol 1,4-bisphosphate + Orthophosphate (R03394, EC 3.1.3.56). Catalysed by type I inositol polyphosphate 5-phosphatase IP5P1/2: 111992295.
- 1D-myo-Inositol 1,4-bisphosphate => myo-Inositol 4-phosphate. 1D-myo-Inositol 1,4-bisphosphate + H2O <=> myo-Inositol 4-phosphate + Orthophosphate (R03393, EC 3.1.3.57). Catalysed by 3'(2'), 5'-bisphosphate nucleotidase / inositol polyphosphate 1-phosphatase: 112009029.
- myo-Inositol 4-phosphate => myo-Inositol. myo-Inositol 4-phosphate + H2O <=> myo-Inositol + Orthophosphate (R01186, EC 3.1.3.25). Catalysed by myo-inositol-1(or 4)-monophosphatase: 111993116, 112039618; inositol-phosphate phosphatase / L-galactose 1-phosphate phosphatase: 111986426; inositol-phosphate phosphatase / L-galactose 1-phosphate phosphatase / histidinol-phosphatase: 112020757.
- D-myo-Inositol 1,4,5-trisphosphate => 1D-myo-Inositol 1,4,5,6-tetrakisphosphate. ATP + D-myo-Inositol 1,4,5-trisphosphate <=> ADP + 1D-myo-Inositol 1,4,5,6-tetrakisphosphate (R05800, EC 2.7.1.151). Catalysed by inositol-polyphosphate multikinase: 112002835, 112039533.
- 1D-myo-Inositol 1,4,5,6-tetrakisphosphate => 1D-myo-Inositol 1,3,4,5,6-pentakisphosphate. ATP + 1D-myo-Inositol 1,4,5,6-tetrakisphosphate <=> ADP + 1D-myo-Inositol 1,3,4,5,6-pentakisphosphate (R05801, EC 2.7.1.151). Catalysed by inositol-polyphosphate multikinase: 112002835, 112039533.
- 1D-myo-Inositol 1,3,4,5-tetrakisphosphate => D-myo-Inositol 1,4,5-trisphosphate. 1D-myo-Inositol 1,3,4,5-tetrakisphosphate + H2O <=> D-myo-Inositol 1,4,5-trisphosphate + Orthophosphate (R03434, EC 3.1.3.62). Catalysed by multiple inositol-polyphosphate phosphatase / 2,3-bisphosphoglycerate 3-phosphatase: 112013110, 112026680.
- 1D-myo-Inositol 1,3,4-trisphosphate => 1D-myo-Inositol 1,3,4,5-tetrakisphosphate. ATP + 1D-myo-Inositol 1,3,4-trisphosphate <=> ADP + 1D-myo-Inositol 1,3,4,5-tetrakisphosphate (R03428, EC 2.7.1.159). Catalysed by inositol-1,3,4-trisphosphate 5/6-kinase / inositol-tetrakisphosphate 1-kinase: 112006601, 112006602, 112006606, 112006621, 112015849, 112004346, 112006623, 112034521; inositol-1,3,4-trisphosphate 5/6-kinase: 111984553.
- 1D-myo-Inositol 3,4,5,6-tetrakisphosphate <=> 1D-myo-Inositol 1,3,4,5,6-pentakisphosphate. ATP + 1D-myo-Inositol 3,4,5,6-tetrakisphosphate <=> ADP + 1D-myo-Inositol 1,3,4,5,6-pentakisphosphate (R03479, EC 2.7.1.134). Catalysed by inositol-1,3,4-trisphosphate 5/6-kinase / inositol-tetrakisphosphate 1-kinase: 112006601, 112006602, 112006606, 112006621, 112015849, 112004346, 112006623, 112034521.
- D-Glucose 6-phosphate <=> 1D-myo-Inositol 3-phosphate (R07324, EC 5.5.1.4). Catalysed by myo-inositol-1-phosphate synthase: 111985070.

Modules complete in this genome:
- Inositol phosphate metabolism, Ins(1,3,4)P3 => phytate (M00132)
- UDP-GlcA biosynthesis, myo-inositol => GlcA => UDP-GlcA (M00994)
